Wybutosine-tRNA(Phe) biosynthesis in Neolecta irregularis DAH-3

Class: tRNA modification. Proteins placed by automatic annotation (unreviewed entries).

Member: tRNA 4-demethylwyosine synthase (AdoMet-dependent) (EC 4.1.3.44). Genes: NEOLI_000485 (A0A1U7LTY4)
  N(1)-methylguanosine(37) in tRNA(Phe) + pyruvate + S-adenosyl-L-methionine = 4-demethylwyosine(37) in tRNA(Phe) + 5'-deoxyadenosine + L-methionine + CO2 + H2O [RHEA:36347]
